ecMitoYeast (mitoYeast-GEM): Arginine and proline metabolism
Organism: Saccharomyces cerevisiae S288C
40 reactions and 17 genes.

1. adenosylmethionine decarboxylase (No1)
   H+ + S-adenosyl-L-methionine + 0.0001634 holo_prot_P21182 => CO2 + S-adenosylmethioninamine  (cytoplasm)
   Genes: SPE2 [YOL052C]

2. spermidine synthase (No1)
   putrescine + S-adenosylmethioninamine + 0.0001462 holo_prot_Q12074 => 5'-S-methyl-5'-thioadenosine + H+ + spermidine  (cytoplasm)
   Genes: SPE3 [YPR069C]

3. spermine synthase (No1)
   S-adenosylmethioninamine + spermidine + 8.6806e-06 holo_prot_Q12455 => 5'-S-methyl-5'-thioadenosine + H+ + spermine  (cytoplasm)
   Genes: SPE4 [YLR146C]

4. poylamine oxidase (No1)
   H2O + oxygen + spermine + 7.1225e-06 holo_prot_P50264 => 3-aminopropanal + hydrogen peroxide + spermidine  (cytoplasm)
   Genes: FMS1 [YMR020W]

5. aldehyde dehydrogenase (acetylaldehyde, NAD) (No1)
   acetaldehyde + H2O + NAD + 7.7375e-06 holo_prot_P46367 => acetate + 2 H+ + NADH  (mitochondrion)
   Genes: ALD4 [YOR374W]

6. aldehyde dehydrogenase (acetylaldehyde, NADP) (arm)
   acetaldehyde + H2O + NADP(+) => pmet_r_0175  (mitochondrion)
   Genes: ALD5 [YER073W] or ALD4 [YOR374W]

7. aldehyde dehydrogenase (acetylaldehyde, NADP) (No1)
   7.7375e-06 holo_prot_P40047 + pmet_r_0175 => acetate + 2 H+ + NADPH  (mitochondrion)
   Genes: ALD5 [YER073W]

8. aldehyde dehydrogenase (acetylaldehyde, NADP) (No2)
   7.7375e-06 holo_prot_P46367 + pmet_r_0175 => acetate + 2 H+ + NADPH  (mitochondrion)
   Genes: ALD4 [YOR374W]

9. aldehyde dehydrogenase (indole-3-acetaldehyde, NAD) (No1)
   H2O + indol-3-ylacetaldehyde + NAD + 3.9085e-06 holo_prot_P46367 => 2 H+ + indole-3-acetate + NADH  (mitochondrion)
   Genes: ALD4 [YOR374W]

10. aldehyde dehydrogenase (indole-3-acetaldehyde, NADP) (arm)
   H2O + indol-3-ylacetaldehyde + NADP(+) => pmet_r_0178  (mitochondrion)
   Genes: ALD5 [YER073W] or ALD4 [YOR374W]

11. aldehyde dehydrogenase (indole-3-acetaldehyde, NADP) (No1)
   3.9085e-06 holo_prot_P40047 + pmet_r_0178 => 2 H+ + indole-3-acetate + NADPH  (mitochondrion)
   Genes: ALD5 [YER073W]

12. aldehyde dehydrogenase (indole-3-acetaldehyde, NADP) (No2)
   3.9085e-06 holo_prot_P46367 + pmet_r_0178 => 2 H+ + indole-3-acetate + NADPH  (mitochondrion)
   Genes: ALD4 [YOR374W]

13. Aminobutyraldehyde dehydrogenase (No1)
   4-aminobutanal + H2O + NAD + 3.9085e-06 holo_prot_P46367 => gamma-aminobutyrate + 2 H+ + NADH  (mitochondrion)
   Genes: ALD4 [YOR374W]

14. arginase (No1)
   H2O + L-arginine + 0.0010288 holo_prot_P00812 => ornithine + urea  (cytoplasm)
   Genes: CAR1 [YPL111W]

15. ornithine decarboxylase (No1)
   H+ + ornithine + 6.6138e-05 holo_prot_P08432 => CO2 + putrescine  (cytoplasm)
   Genes: SPE1 [YKL184W]

16. ornithine transaminase (No1)
   2-oxoglutarate + ornithine + 2.8534e-06 holo_prot_P07991 => L-glutamate + L-glutamic 5-semialdehyde  (cytoplasm)
   Genes: CAR2 [YLR438W]

17. glutamate 5-kinase (No1)
   ATP + L-glutamate + 2.4123e-05 holo_prot_P32264 => ADP + L-gamma-glutamyl phosphate  (cytoplasm)
   Genes: PRO1 [YDR300C]

18. glutamate-5-semialdehyde dehydrogenase (No1)
   H+ + L-gamma-glutamyl phosphate + NADPH + 3.1271e-06 holo_prot_P54885 => L-glutamic 5-semialdehyde + NADP(+) + phosphate  (cytoplasm)
   Genes: PRO2 [YOR323C]

19. aldehyde dehydrogenase (acetaldehyde, NADP) (No1)
   acetaldehyde + H2O + NADP(+) + 1.2626e-05 holo_prot_P54115 => acetate + 2 H+ + NADPH  (cytoplasm)
   Genes: ALD6 [YPL061W]

20. aldehyde dehydrogenase (indole-3-acetaldehyde, NADP) (No1)
   H2O + indol-3-ylacetaldehyde + NADP(+) + 1.2626e-05 holo_prot_P54115 => 2 H+ + indole-3-acetate + NADPH  (cytoplasm)
   Genes: ALD6 [YPL061W]

21. aspartate transaminase (reversible) (No1)
   L-glutamate + oxaloacetate + 4.8393e-07 holo_prot_P23542 => 2-oxoglutarate + L-aspartate  (cytoplasm)
   Genes: AAT2 [YLR027C]

22. aspartate transaminase (No1)
   2-oxoglutarate + L-aspartate + 8.6266e-07 holo_prot_P23542 => L-glutamate + oxaloacetate  (cytoplasm)
   Genes: AAT2 [YLR027C]

23. L-erythro-4-hydroxyglutamate:2-oxoglutarate aminotransferase (No1)
   2-oxoglutarate + erythro-4-hydroxy-L-glutamic acid + 8.6266e-07 holo_prot_P23542 => 4-hydroxy-2-oxoglutarate + L-glutamate  (cytoplasm)
   Genes: AAT2 [YLR027C]

24. cytosine deaminase (No1)
   cytosine + H+ + H2O + 1.634e-06 holo_prot_Q12178 => ammonium + uracil  (cytoplasm)
   Genes: FCY1 [YPR062W]

25. L-hydroxyproline reductase (NADP) (No1)
   1-pyrroline-3-hydroxy-5-carboxylic acid + 2 H+ + NADPH + 4.0026e-07 holo_prot_P32263 => L-proline + NADP(+)  (cytoplasm)
   Genes: PRO3 [YER023W]

26. poylamine oxidase (No1)
   H2O + N(1)-acetylspermine + oxygen + 7.1225e-06 holo_prot_P50264 => 3-aminopropanal + hydrogen peroxide + N(1)-acetylspermidine  (cytoplasm)
   Genes: FMS1 [YMR020W]

27. polyamine oxidase (No1)
   H2O + N(1)-acetylspermidine + oxygen + 7.1225e-06 holo_prot_P50264 => 3-aminopropanal + hydrogen peroxide + N-acetylputrescine  (cytoplasm)
   Genes: FMS1 [YMR020W]

28. pyrroline-5-carboxylate reductase (No1)
   1-pyrroline-5-carboxylate + 2 H+ + NADPH + 4.0026e-07 holo_prot_P32263 => L-proline + NADP(+)  (cytoplasm)
   Genes: PRO3 [YER023W]

29. 1-pyrroline-5-carboxylate dehydrogenase (No1)
   1-pyrroline-5-carboxylate + 2 H2O + NAD + 0.00018519 holo_prot_P07275 => H+ + L-glutamate + NADH  (mitochondrion)
   Genes: PUT2 [YHR037W]

30. aspartate transaminase (No1)
   L-glutamate + oxaloacetate + 4.8393e-07 holo_prot_Q01802 => 2-oxoglutarate + L-aspartate  (mitochondrion)
   Genes: AAT1 [YKL106W]

31. L-erythro-4-hydroxyglutamate:2-oxoglutarate aminotransferase (No1)
   2-oxoglutarate + erythro-4-hydroxy-L-glutamic acid + 8.6266e-07 holo_prot_Q01802 => 4-hydroxy-2-oxoglutarate + L-glutamate  (mitochondrion)
   Genes: AAT1 [YKL106W]

32. 1-pyrroline-5-carboxylate dehydrogenase (reversible) (No1)
   H+ + L-glutamate + NADH + 0.00018519 holo_prot_P07275 => 1-pyrroline-5-carboxylate + 2 H2O + NAD  (mitochondrion)
   Genes: PUT2 [YHR037W]

33. aspartate transaminase (No1)
   2-oxoglutarate [peroxisome] + L-aspartate [peroxisome] + 8.6266e-07 holo_prot_P23542 [cytoplasm] => L-glutamate [peroxisome] + oxaloacetate [peroxisome]
   Genes: AAT2 [YLR027C]

34. tyrosine transaminase (No1)
   3-(4-hydroxyphenyl)pyruvate [peroxisome] + L-glutamate [peroxisome] + 4.1459e-07 holo_prot_P23542 [cytoplasm] => 2-oxoglutarate [peroxisome] + L-tyrosine [peroxisome]
   Genes: AAT2 [YLR027C]

35. L-erythro-4-hydroxyglutamate:2-oxoglutarate aminotransferase (No1)
   2-oxoglutarate [peroxisome] + erythro-4-hydroxy-L-glutamic acid [peroxisome] + 8.6266e-07 holo_prot_P23542 [cytoplasm] => 4-hydroxy-2-oxoglutarate [peroxisome] + L-glutamate [peroxisome]
   Genes: AAT2 [YLR027C]

36. aspartate transaminase (reversible) (No1)
   L-glutamate [peroxisome] + oxaloacetate [peroxisome] + 4.8393e-07 holo_prot_P23542 [cytoplasm] => 2-oxoglutarate [peroxisome] + L-aspartate [peroxisome]
   Genes: AAT2 [YLR027C]

37. L-1-pyrroline-3-hydroxy-5-carboxylate dehydrogenase (No1)
   1-pyrroline-3-hydroxy-5-carboxylic acid + 2 H2O + NAD + 0.00018519 holo_prot_P07275 => erythro-4-hydroxy-L-glutamic acid + H+ + NADH  (mitochondrion)
   Genes: PUT2 [YHR037W]

38. L-1-pyrroline-3-hydroxy-5-carboxylate dehydrogenase (reversible) (No1)
   erythro-4-hydroxy-L-glutamic acid + H+ + NADH + 0.00018519 holo_prot_P07275 => 1-pyrroline-3-hydroxy-5-carboxylic acid + 2 H2O + NAD  (mitochondrion)
   Genes: PUT2 [YHR037W]

39. L-4-hydroxyglutamate semialdehyde dehydrogenase (reversible) (No1)
   erythro-4-hydroxy-L-glutamic acid + 2 H+ + NADH + 0.00018519 holo_prot_P07275 => H2O + L-4-hydroxyglutamic semialdehyde + NAD  (mitochondrion)
   Genes: PUT2 [YHR037W]

40. L-4-hydroxyglutamate semialdehyde dehydrogenase (No1)
   H2O + L-4-hydroxyglutamic semialdehyde + NAD + 0.00018519 holo_prot_P07275 => erythro-4-hydroxy-L-glutamic acid + 2 H+ + NADH  (mitochondrion)
   Genes: PUT2 [YHR037W]

Genes: PUT2, SPE2, ALD6, ALD4, ALD5, CAR1, AAT2, AAT1, FCY1, PRO1, PRO2, PRO3, SPE1, CAR2, FMS1, SPE3, SPE4